Cysteine biosynthesis in Halosegnis sp. DT85

Genome GCF_029338355.1 (Euryarchaeota); 5 of 8 orthologous groups present.

- CysC, Adenylylsulfate kinase (COG0529; EC 2.7.1.25): P2T37_RS13660 (WP_276234513.1, 586 aa)
  adenosine 5'-phosphosulfate + ATP = 3'-phosphoadenylyl sulfate + ADP + H(+)
- CysH, Phosphoadenylyl sulfate (PAPS) reductase (COG0175; EC 1.8.4.8): P2T37_RS10525 (WP_276233889.1, 323 aa)
  [thioredoxin]-disulfide + sulfite + adenosine 3',5'-bisphosphate + 2 H(+) = [thioredoxin]-dithiol + 3'-phosphoadenylyl sulfate
- CysI, Sulfite reductase beta subunit (hemoprotein) (COG0155; EC 1.8.1.2): P2T37_RS06900 (WP_276236064.1, 590 aa)
  hydrogen sulfide + 3 NADP(+) + 3 H2O = sulfite + 3 NADPH + 4 H(+)
- CysE, Serine acetyltransferase (COG1045; EC 2.3.1.30): P2T37_RS13785 (WP_276234537.1, 169 aa)
  L-serine + acetyl-CoA = O-acetyl-L-serine + CoA
- CysK, Cysteine synthase (COG0031; EC 2.5.1.47): P2T37_RS00285 (WP_276234745.1, 325 aa), P2T37_RS11525 (WP_276234088.1, 326 aa)
  O-acetyl-L-serine + hydrogen sulfide = L-cysteine + acetate
Not found in this genome: CysN (COG2895), MET3 (COG2046), CysJ (COG0369)
